FMN biosynthesis in Sediminihabitans luteus

Class: Cofactor biosynthesis. Proteins placed by automatic annotation (unreviewed entries).

Sub-pathway: FMN from riboflavin (ATP route)
Step 1 of 1: riboflavin kinase (EC 2.7.1.26); FAD synthase (EC 2.7.7.2). Genes: CLV28_2827 (A0A2M9CCF1)
  riboflavin + ATP = FMN + ADP + H(+) [RHEA:14357]
  FMN + ATP + H(+) = FAD + diphosphate [RHEA:17237]
